A KEGG organism pathway
Organism: Gleimia europaea (Prokaryotes > Bacteria > Actinomycetota > Gleimia)
The steps and any description are KEGG's general ones. This genome's genes are matched to them by orthology.

## Reaction sequence 1
(1) Acetyl-CoA <=> Acetyl phosphate. Acetyl-CoA + Orthophosphate <=> CoA + Acetyl phosphate (R00230, EC 2.3.1.8). Catalysed by phosphate acetyltransferase: pta (CJ185_007250).
(2) Acetyl phosphate <=> Acetate. ATP + Acetate <=> ADP + Acetyl phosphate (R00315, EC 2.7.2.1). Catalysed by acetate kinase: CJ185_007255.

## Reaction sequence 2 (genes listed for only part of it)
(1) Acetyl-CoA => Pyruvate. 2 Reduced ferredoxin + Acetyl-CoA + CO2 + 2 H+ <=> 2 Oxidized ferredoxin + Pyruvate + CoA (R01196, EC 1.2.7.1). Catalysed by pyruvate ferredoxin oxidoreductase alpha subunit: CJ185_009365; pyruvate ferredoxin oxidoreductase beta subunit: CJ185_009360; pyruvate ferredoxin oxidoreductase gamma subunit: CJ185_009370.
(2) Pyruvate => Phosphoenolpyruvate. ATP + Pyruvate + Orthophosphate <=> AMP + Phosphoenolpyruvate + Diphosphate (R00206, EC 2.7.9.1). Catalysed by pyruvate, orthophosphate dikinase: ppdK (CJ185_008120).
(3) Phosphoenolpyruvate => Oxaloacetate. Reaction R00345. No gene is listed for this step.
(4) Oxaloacetate => (S)-Malate. (S)-Malate + NAD+ <=> Oxaloacetate + NADH + H+ (R00342, EC 1.1.1.37). Catalysed by malate dehydrogenase: CJ185_001920.
(5) (S)-Malate <=> Fumarate. (S)-Malate <=> Fumarate + H2O (R01082, EC 4.2.1.2). Catalysed by fumarate hydratase, class II: CJ185_007275.
(6) Fumarate <=> Succinate. Quinone + Succinate <=> Hydroquinone + Fumarate (R02164, EC 1.3.5.1). Catalysed by succinate dehydrogenase flavoprotein subunit: CJ185_002935, CJ185_007360; succinate dehydrogenase iron-sulfur subunit: CJ185_002940, CJ185_007355; succinate dehydrogenase cytochrome b subunit: CJ185_002930, CJ185_007365.
(7) Succinate => Succinyl-CoA. ATP + Succinate + CoA <=> ADP + Orthophosphate + Succinyl-CoA (R00405, EC 6.2.1.5). Catalysed by succinyl-CoA synthetase alpha subunit: sucD (CJ185_001885); succinyl-CoA synthetase beta subunit: sucC (CJ185_001880).
(8) Succinyl-CoA => 2-Oxoglutarate. Reaction R01197. No gene is listed for this step.
(9) 2-Oxoglutarate => Isocitrate. Isocitrate + NADP+ <=> 2-Oxoglutarate + CO2 + NADPH + H+ (R00267, EC 1.1.1.42). Catalysed by isocitrate dehydrogenase: CJ185_001745.
(10) Isocitrate => cis-Aconitate. Isocitrate <=> cis-Aconitate + H2O (R01900, EC 4.2.1.3). Catalysed by aconitate hydratase A / 2-methylisocitrate dehydratase: CJ185_004090.
(11) cis-Aconitate => Citrate. Citrate <=> cis-Aconitate + H2O (R01325, EC 4.2.1.3). Catalysed by aconitate hydratase A / 2-methylisocitrate dehydratase: CJ185_004090.
(12) Citrate => (3S)-Citryl-CoA. Reaction R01322. No gene is listed for this step.
(13) (3S)-Citryl-CoA => Oxaloacetate + Acetyl-CoA. Reaction R00354. No gene is listed for this step.

## Further reactions
10-Formyltetrahydrofolate => 5,10-Methenyltetrahydrofolate. 5,10-Methenyltetrahydrofolate + H2O <=> 10-Formyltetrahydrofolate + H+ (R01655, EC 3.5.4.9). Catalysed by methylenetetrahydrofolate dehydrogenase (NADP+) / methenyltetrahydrofolate cyclohydrolase: CJ185_001945.
5,10-Methenyltetrahydrofolate => 5,10-Methylenetetrahydrofolate. 5,10-Methylenetetrahydrofolate + NADP+ <=> 5,10-Methenyltetrahydrofolate + NADPH (R01220, EC 1.5.1.5). Catalysed by methylenetetrahydrofolate dehydrogenase (NADP+) / methenyltetrahydrofolate cyclohydrolase: CJ185_001945.

The pathway described above: Carbon fixation pathways in prokaryotes - Gleimia europaea
KEGG pathway geu00720
Class: Metabolism > Energy metabolism

Carbon fixation is an important pathway for autotrophs living in various environments. Plants and cyanobacteria fix CO2 as organic compounds using solar energy mainly by the reductive pentose phosphate cycle (also called Calvin cycle, Calvin-Benson cycle, or Calvin-Benson-Bassham cycle). There are, at least, five additional carbon fixation pathways known to exist in autotrophic bacteria and archaea, which differ in reducing compounds, energy source, and oxygen sensitivity of enzymes. (i) The reductive citric acid cycle (Arnon-Buchanan cycle) is found in microaerophiles and anaerobes, such as green sulfur bacteria. In one complete turn of this cycle, four molecules of CO2 are fixed by the enzymes that are sensitive to oxygen, resulting in the production of one molecule of oxaloacetate, which is itself an intermediate of the cycle. (ii) The reductive acetyl-CoA pathway (Wood-Ljungdahl pathway) is found in strictly anaerobic bacteria and archaea (Proteobacteria, Planctomycetes, Spirochaetes, and Euryarchaeota), some of which are methane-forming. A bifunctional enzyme, carbon monoxide dehydrogenase/acetyl-CoA synthase, catalyzes the reactions from CO2 to CO and from CO2 to a methyl group, and then to generate acetyl-CoA. (iii) The 3-hydroxypropionate bicycle is found in some green non-sulphur bacteria of the family Chloroflexaceae. In one complete turn of this bicycle, three molecules of bicarbonate are converted into one molecule of pyruvate. In addition, this bicycle provides the secondary benefit of useful intermediates for biosynthesis: acetyl-CoA, glyoxylate, and succinyl-CoA. (iv) The hydroxypropionate-hydroxybutyrate cycle is found in aerobic Crenarchaeota, Acidianus, Metallosphaera, and Sulfolobales. Some of the intermediates and the carboxylation reactions are the same as in the 3-hydroxypropionate bicycle. One complete turn of this cycle generates two molecules of acetyl-CoA, one of which is reutilized in the the cycle and the other is removed for cell material biosynthesis. (v) The dicarboxylate-hydroxybutyrate cycle was named after its intermediates: succinate (a kind of dicarboxylate) and hydroxybutyrate. This cycle has been found only in Ignicoccus hospitals, a strictly anaerobic hyperthermophilic archaea. Recent genome study suggests that this cycle may exist in Desulfurococcales (to which Ignicoccus belongs) and Thermoproteales (a taxon close to the origin of archaea). The first half of the cycle, from acetyl-CoA to succinate-CoA, corresponds to the reductive citric acid cycle and the latter half of the cycle, from succinate-CoA to two molecules of acetyl-CoA, corresponds to the hydroxypropionate-hydroxybutyrate cycle.

## Modules complete in this genome
Phosphate acetyltransferase-acetate kinase pathway, acetyl-CoA => acetate (M00579)
